MapMan bin: Redox homeostasis > glutathione-based redox regulation > glutathione S-transferase activities > class tau glutathione S-transferase
Species: Arabidopsis thaliana
Database: MapMan bin assignment (MapMan store resource 532)
Identifier: 10.3.3.3
Parent bin: Redox homeostasis > glutathione-based redox regulation > glutathione S-transferase activities

Genes assigned to this bin (28):
- ERD9 (Glutathione S-transferase family protein)
- GSTU1 (glutathione S-transferase TAU 1)
- GSTU10 (glutathione S-transferase TAU 10)
- GSTU11 (glutathione S-transferase TAU 11)
- GSTU12 (glutathione S-transferase TAU 12)
- GSTU13 (glutathione S-transferase tau 13)
- GSTU14 (glutathione S-transferase tau 14)
- GSTU15 (glutathione S-transferase TAU 15)
- GSTU16 (glutathione S-transferase TAU 16)
- GSTU18 (glutathione S-transferase TAU 18)
- GSTU19 (glutathione S-transferase TAU 19)
- GSTU2 (glutathione S-transferase tau 2)
- GSTU20 (glutathione S-transferase TAU 20)
- GSTU21 (glutathione S-transferase TAU 21)
- GSTU22 (glutathione S-transferase TAU 22)
- GSTU23 (glutathione S-transferase TAU 23)
- GSTU24 (glutathione S-transferase TAU 24)
- GSTU25 (glutathione S-transferase TAU 25)
- GSTU26 (glutathione S-transferase tau 26)
- GSTU27 (glutathione S-transferase tau 27)
- GSTU28 (glutathione S-transferase TAU 28)
- GSTU3 (glutathione S-transferase tau 3)
- GSTU4 (glutathione S-transferase tau 4)
- GSTU5 (glutathione S-transferase tau 5)
- GSTU6 (glutathione S-transferase tau 6)
- GSTU7 (glutathione S-transferase tau 7)
- GSTU8 (glutathione S-transferase TAU 8)
- GSTU9 (glutathione S-transferase tau 9)
